Organism: Musa acuminata
Source: MapMan bin assignment (PLAZA 5.0)

Genes assigned to this bin (23):
Ma03_g12620, Ma03_g09490, Ma08_g32430, Ma03_g18820, Ma02_g09200, Ma02_g22070, Ma04_g26720, Ma06_g08640, Ma01_g11620, Ma11_g10850, Ma04_g12090, Ma08_g30300, Ma03_g12600, Ma01_g11610, Ma01_g17310, Ma04_g04450, Ma07_g00470, Ma10_g09030, Ma04_g09970, Ma09_g16000, Ma04_g19790, Ma06_g28080, Ma04_g17560

MapMan bin: Solute transport > primary active transport > ABC superfamily > ABC1 family > subfamily ABCB transporter
Identifier: 24.1.3.1.1
Parent bin: Solute transport > primary active transport > ABC superfamily > ABC1 family
